Pathway: ABC transporters - Maridesulfovibrio salexigens
KEGG pathway dsa02010
Organism: Maridesulfovibrio salexigens (Prokaryotes > Bacteria > Thermodesulfobacteriota > Maridesulfovibrio)
Projected from a reference pathway through KEGG orthologs, so not all of it need apply to this organism.
Class: Environmental Information Processing > Membrane transport

The ATP-binding cassette (ABC) transporters form one of the largest known protein families, and are widespread in bacteria, archaea, and eukaryotes. They couple ATP hydrolysis to active transport of a wide variety of substrates such as ions, sugars, lipids, sterols, peptides, proteins, and drugs. The structure of a prokaryotic ABC transporter usually consists of three components; typically two integral membrane proteins each having six transmembrane segments, two peripheral proteins that bind and hydrolyze ATP, and a periplasmic (or lipoprotein) substrate-binding protein. Many of the genes for the three components form operons as in fact observed in many bacterial and archaeal genomes. On the other hand, in a typical eukaryotic ABC transporter, the membrane spanning protein and the ATP-binding protein are fused, forming a multi-domain protein with the membrane-spanning domain (MSD) and the nucleotide-binding domain (NBD).

## Interactions and regulation (reference wiring, genes placed by orthology)
- Orthophosphate is linked to the complex of Desal_3392 [pstB] + Desal_3471 [pstA] + Desal_3472 [pstC] + Desal_3473 [pstS] (relation type not given).
- Molybdate/Tungstate is linked to the complex of Desal_2418 [wtpC] + Desal_2417 [wtpB] + Desal_2416 [wtpA] (relation type not given).
- Tungstate is linked to the complex of Desal_2874 [tupC] + Desal_2875 [tupB] + Desal_2876 [tupA] (relation type not given).
- L-Glutamine is linked to the complex of Desal_2287 [glnQ] + Desal_2288 [glnP] + Desal_2289 [glnH] (relation type not given).
- Alkanesulfonate is linked to the complex of Desal_2672 [ssuB] + Desal_2671 [ssuC] + Desal_2670 [ssuA] (relation type not given).
- Spermidine/Putrescine is linked to the complex of Desal_1327 [potA]/Desal_3308 [potA] + Desal_1326 [potB]/Desal_3307 [potB] + Desal_1325 [potC]/Desal_3306 [potC] + Desal_1324 [potD]/Desal_3309 [potD] (relation type not given).
- Fe3+ is linked to the complex of Desal_3372 [afuC]/Desal_3554 [afuC] + Desal_3373 [afuB]/Desal_3553 [afuB] + Desal_3374 [afuA]/Desal_3552 [afuA] (relation type not given).
- Molybdate is linked to the complex of Desal_1143 [modF] + Desal_0304 [modC] + Desal_0302 [modB]/Desal_0305 [modB] + Desal_0303 [modA]/Desal_0306 [modA]/Desal_2643 [modA] (relation type not given).
- L-Amino acid is linked to the complex of Desal_2915 [aapP] + Desal_2916 [aapM] + Desal_2917 [aapQ] + Desal_2918 [aapJ] (relation type not given).
- Lipoprotein is linked to the complex of Desal_2525 [lolD] + Desal_2526 [lolC_E_F] (relation type not given).
- Lipopolysaccharide is linked to the complex of Desal_2256 [lptB] + Desal_1892 [lptG] + Desal_1891 [lptF] (relation type not given).
- Heme is linked to the complex of Desal_1541 [ccmA] + Desal_1542 [ccmB] + Desal_1543 [ccmC] (relation type not given).
- Maltose/Maltodextrin is linked to Desal_0504 [msmX] (relation type not given).
- Betaine/Choline/L-Proline is linked to the complex of Desal_0676 [proV]/Desal_0818 [proV] + Desal_0675 [proW]/Desal_0816 [proW] + Desal_0674 [proX]/Desal_0817 [proX] (relation type not given).
- Galactose oligosaccharide/Cyclomaltodextrin/Maltodextrin is linked to Desal_0504 [msmX] (relation type not given).
- L-Valine/L-Leucine/L-Isoleucine is linked to the complex of Desal_0239 [livF]/Desal_1550 [livF]/Desal_2947 [livF] + Desal_0235 [livG]/Desal_1549 [livG]/Desal_2946 [livG] + Desal_0238 [livM]/Desal_1548 [livM]/Desal_2945 [livM] + Desal_0237 [livH]/Desal_1547 [livH]/Desal_2944 [livH] + Desal_0236 [livK] group (Desal_0236 [livK], Desal_0618 [livK], Desal_1117 [livK], Desal_1121 [livK], Desal_1546 [livK], Desal_2636 [livK], Desal_2943 [livK], Desal_3148 [livK], Desal_3195 [livK]) (relation type not given).
- Melibiose/Raffinose/Isomaltotriose is linked to Desal_0504 [msmX] (relation type not given).
- Mannitol/D-Sorbitol is linked to Desal_0504 [msmX] (relation type not given).
- Sucrose/Maltose/alpha,alpha-Trehalose is linked to Desal_0504 [msmX] (relation type not given).
- Cellobiose is linked to Desal_0504 [msmX] (relation type not given).
- alpha-1,5-L-Arabinobiose/alpha-1,5-L-Arabinotriose/alpha-1,5-L-Arabinotetraose is linked to Desal_0504 [msmX] (relation type not given).
- Chitobiose is linked to Desal_0504 [msmX] (relation type not given).
- Phospholipid is linked to the complex of Desal_0008 [mlaF]/Desal_1227 [mlaF] + Desal_0007 [mlaE]/Desal_0221 [mlaE]/Desal_1226 [mlaE] + Desal_0218 [mlaC] + Desal_0009 [mlaD]/Desal_0219 [mlaD]/Desal_1228 [mlaD] (relation type not given).
- D-Glucose/D-Mannose is linked to the complex of Desal_0504 [msmX] + Desal_0501 [gtsC] + Desal_0502 [gtsB] + Desal_0503 [gtsA] (relation type not given).
- Adenosine/Inosine/Uridine is linked to the complex of Desal_0929 [bmpA] group (Desal_0929 [bmpA], Desal_2451 [bmpA], Desal_3016 [bmpA], Desal_3274 [bmpA]) + Desal_2449 [nupC] + Desal_2448 [nupA] + Desal_2450 [nupB] (relation type not given).
- Zinc cation is linked to the complex of Desal_0993 [znuC]/Desal_1080 [znuC] + Desal_0992 [znuB]/Desal_1081 [znuB] + Desal_0994 [znuA]/Desal_3439 [znuA] (relation type not given).
- AI-2/D-Ribose/D-Xylose is linked to the complex of Desal_2552 [rbsA] + Desal_2551 [rbsC] + Desal_0963 [rbsB]/Desal_2550 [rbsB] (relation type not given).
- Cobalt ion is linked to the complex of Desal_3207 [cbiQ] + Desal_0774 [cbiM] + Desal_3208 [cbiO] (relation type not given).
- Nickel is linked to the complex of Desal_3207 [cbiQ] + Desal_0774 [cbiM] + Desal_3208 [cbiO] + Desal_0114 [cbiK]/Desal_1883 [cbiK]/Desal_2344 [cbiK] (relation type not given).
- Biotin is linked to the complex of Desal_3521 [ecfT] + Desal_3520 [ecfA1] + Desal_3519 [ecfA2] (relation type not given).

## Genes
- Desal_2876: ABC transporter, periplasmic substrate-binding protein [K05772]
- Desal_2875: binding-protein-dependent transport systems inner membrane component [K05773]
- Desal_2874: ABC transporter related [K06857; EC 7.3.2.6]
- Desal_2416: extracellular solute-binding protein family 1 [K15495]
- Desal_2417: binding-protein-dependent transport systems inner membrane component [K15496]
- Desal_2418: ABC transporter related [K15497; EC 7.3.2.5, 7.3.2.6]
- Desal_2670: ABC-type transporter, substrate binding protein [K15553]
- Desal_2671: binding-protein-dependent transport systems inner membrane component [K15554]
- Desal_2672: ABC transporter related [K15555; EC 7.6.2.14]
- Desal_0303: molybdenum ABC transporter, periplasmic molybdate-binding protein [K02020]
- Desal_0306: molybdenum ABC transporter, periplasmic molybdate-binding protein [K02020]
- Desal_2643: extracellular solute-binding protein family 1 [K02020]
- Desal_0302: binding-protein-dependent transport systems inner membrane component [K02018]
- Desal_0305: molybdate ABC transporter, inner membrane subunit [K02018]
- Desal_0304: ABC transporter related [K02017; EC 7.3.2.5]
- Desal_1143: ABC transporter related [K05776]
- Desal_3374: extracellular solute-binding protein family 1 [K02012]
- Desal_3552: extracellular solute-binding protein family 1 [K02012]
- Desal_3373: binding-protein-dependent transport systems inner membrane component [K02011]
- Desal_3553: binding-protein-dependent transport systems inner membrane component [K02011]
- Desal_3372: ABC transporter related [K02010; EC 7.2.2.7]
- Desal_3554: ABC transporter related [K02010; EC 7.2.2.7]
- Desal_1324: extracellular solute-binding protein family 1 [K11069]
- Desal_3309: extracellular solute-binding protein family 1 [K11069]
- Desal_1325: binding-protein-dependent transport systems inner membrane component [K11070]
- Desal_3306: binding-protein-dependent transport systems inner membrane component [K11070]
- Desal_1326: binding-protein-dependent transport systems inner membrane component [K11071]
- Desal_3307: binding-protein-dependent transport systems inner membrane component [K11071]
- Desal_1327: spermidine/putrescine ABC transporter ATPase subunit [K11072; EC 7.6.2.11]
- Desal_3308: ABC transporter related [K11072; EC 7.6.2.11]
- Desal_0674: Substrate-binding region of ABC-type glycine betaine transport system [K02002]
- Desal_0817: Substrate-binding region of ABC-type glycine betaine transport system [K02002]
- Desal_0675: binding-protein-dependent transport systems inner membrane component [K02001]
- Desal_0816: binding-protein-dependent transport systems inner membrane component [K02001]
- Desal_0676: glycine betaine/L-proline ABC transporter, ATPase subunit [K02000; EC 7.6.2.9]
- Desal_0818: glycine betaine/L-proline ABC transporter, ATPase subunit [K02000; EC 7.6.2.9]
- Desal_0504: ABC transporter related [K10112; EC 7.5.2.-]
- Desal_0218: toluene tolerance family protein [K07323]
- Desal_0009: Mammalian cell entry related domain protein [K02067]
- Desal_0219: Mammalian cell entry related domain protein [K02067]
- Desal_1228: Mammalian cell entry related domain protein [K02067]
- Desal_0007: protein of unknown function DUF140 [K02066]
- Desal_0221: protein of unknown function DUF140 [K02066]
- Desal_1226: protein of unknown function DUF140 [K02066]
- Desal_0008: ABC transporter related [K02065]
- Desal_1227: ABC transporter related [K02065]
- Desal_0929: basic membrane lipoprotein [K07335]
- Desal_2451: basic membrane lipoprotein [K07335]
- Desal_3016: basic membrane lipoprotein [K07335]
- Desal_3274: basic membrane lipoprotein [K07335]
- Desal_2450: inner-membrane translocator [K23535]
- Desal_2449: inner-membrane translocator [K23536]
- Desal_2448: ABC transporter related [K23537]
- Desal_0503: extracellular solute-binding protein family 1 [K17315]
- Desal_0502: binding-protein-dependent transport systems inner membrane component [K17316]
- Desal_0501: binding-protein-dependent transport systems inner membrane component [K17317]
- Desal_0963: putative D-ribose-binding periplasmic protein [K10439]
- Desal_2550: periplasmic binding protein/LacI transcriptional regulator [K10439]
- Desal_2551: inner-membrane translocator [K10440]
- Desal_2552: ABC transporter related [K10441; EC 7.5.2.7]
- Desal_2553: RbsD or FucU transport [K06726; EC 5.4.99.62]
- Desal_3473: phosphate binding protein [K02040]
- Desal_3472: phosphate ABC transporter, inner membrane subunit PstC [K02037]
- Desal_3471: phosphate ABC transporter, inner membrane subunit PstA [K02038]
- Desal_3392: phosphate ABC transporter, ATPase subunit [K02036; EC 7.3.2.1]
- Desal_2289: extracellular solute-binding protein family 3 [K10036]
- Desal_2288: polar amino acid ABC transporter, inner membrane subunit [K10037]
- Desal_2287: ABC transporter related [K10038; EC 7.4.2.1]
- Desal_2918: extracellular solute-binding protein family 3 [K09969]
- Desal_2917: polar amino acid ABC transporter, inner membrane subunit [K09970]
- Desal_2916: polar amino acid ABC transporter, inner membrane subunit [K09971]
- Desal_2915: ABC transporter related [K09972; EC 7.4.2.1]
- Desal_0236: Extracellular ligand-binding receptor [K01999]
- Desal_0618: Extracellular ligand-binding receptor [K01999]
- Desal_1117: Extracellular ligand-binding receptor [K01999]
- Desal_1121: Extracellular ligand-binding receptor [K01999]
- Desal_1546: Extracellular ligand-binding receptor [K01999]
- Desal_2636: Extracellular ligand-binding receptor [K01999]
- Desal_2943: Extracellular ligand-binding receptor [K01999]
- Desal_3148: Extracellular ligand-binding receptor [K01999]
- Desal_3195: Extracellular ligand-binding receptor [K01999]
- Desal_0237: inner-membrane translocator [K01997]
- Desal_1547: inner-membrane translocator [K01997]
- Desal_2944: inner-membrane translocator [K01997]
- Desal_0238: inner-membrane translocator [K01998]
- Desal_1548: inner-membrane translocator [K01998]
- Desal_2945: inner-membrane translocator [K01998]
- Desal_0235: ABC transporter related [K01995]
- Desal_1549: ABC transporter related [K01995]
- Desal_2946: ABC transporter related [K01995]
- Desal_0239: ABC transporter related [K01996]
- Desal_1550: ABC transporter related [K01996]
- Desal_2947: ABC transporter related [K01996]
- Desal_0994: periplasmic solute binding protein [K09815]
- Desal_3439: periplasmic solute binding protein [K09815]
- Desal_0992: ABC-3 protein [K09816]
- Desal_1081: ABC-3 protein [K09816]
- Desal_0993: ABC transporter related [K09817; EC 7.2.2.20]
- Desal_1080: ABC transporter related [K09817; EC 7.2.2.20]
- Desal_0774: cobalamin (vitamin B12) biosynthesis CbiM protein [K02007]
- Desal_3207: cobalt ABC transporter, inner membrane subunit CbiQ [K02008]
- Desal_3208: ABC transporter related [K02006]
- Desal_0114: conserved hypothetical protein [K10094]
- Desal_1883: conserved hypothetical protein [K10094]
- Desal_2344: conserved hypothetical protein [K10094]
- Desal_1884: conserved hypothetical protein [K16915]
- Desal_2345: conserved hypothetical protein [K16915]
- Desal_3521: cobalt transport protein [K16785]
- Desal_3520: ABC transporter related [K16786; EC 7.-.-.-]
- Desal_3519: ABC transporter related [K16787; EC 7.-.-.-]
- Desal_2526: lipoprotein releasing system, transmembrane protein, LolC/E family [K09808]
- Desal_2525: ABC transporter related [K09810; EC 7.6.2.-]
- Desal_1543: cytochrome c assembly protein [K02195]
- Desal_1542: cytochrome c-type biogenesis protein CcmB [K02194]
- Desal_1541: ABC transporter related [K02193; EC 7.6.2.5]
- Desal_1891: permease YjgP/YjgQ family protein [K07091]
- Desal_1892: permease YjgP/YjgQ family protein [K11720]
- Desal_2256: ABC transporter related [K06861; EC 7.5.2.5]
- Desal_3775: protein of unknown function DUF214 [K09811]
- Desal_3774: cell division ATP-binding protein FtsE [K09812]
- Desal_1901: ABC transporter related [K11085; EC 7.5.2.6]
- Desal_2073: type I secretion system ATPase [K11004]
- Desal_2078: ABC transporter related [K12541]
- Desal_2079: ABC transporter transmembrane region [K12541]
- Desal_2213: ABC transporter related [K12541]
- Desal_2857: ABC transporter related [K12541]

## Compounds on the reference map, across all species
Orthophosphate; L-Glutamate; D-Glucose; Heme; Manganese; Glycine; Zinc cation; L-Alanine; L-Lysine; L-Aspartate; Glutathione; Sulfate; L-Arginine; L-Glutamine; L-Serine; Copper; L-Ornithine; L-Phenylalanine; Urea; Nitrite; Sucrose; sn-Glycerol 3-phosphate; D-Fructose; Oligopeptide; Dipeptide; Choline; Glycerol; Biotin; D-Ribose; L-Leucine; Putrescine; L-Histidine; myo-Inositol; N-Acetyl-D-glucosamine; L-Proline; L-Amino acid; D-Mannose; Cobalt ion; D-Xylose; L-Valine; Cellobiose; L-Threonine; Maltose; Adenosine; Lactose; Nitrate; Taurine; Riboflavin; L-Arabinose; HCO3-; Nickel; Inosine; Uridine; Spermidine; Thiosulfate; Deoxyguanosine; D-Galacturonate; Lipopolysaccharide; Thiamine; Xylitol; Guanosine; Mannitol; L-Isoleucine; 5-Aminolevulinate; Pectate; Cytidine; Carnitine; L-Cystine; Raffinose; Erythritol; Deoxyuridine; Deoxyadenosine; Betaine; D-Sorbitol; D-Methionine; Phospholipid; Deoxycytidine; Choline sulfate; Cyclomaltodextrin; alpha,alpha-Trehalose; Orthophosphoric monoester; Hydroxyproline; Inositol 1-phosphate; 4-Trimethylammoniobutanoate; 4-Amino-5-hydroxymethyl-2-methylpyrimidine; Sodium cation; Cyanate; D-Allose; Phthalate; Xylobiose; Bacitracin; Chitobiose; Nopaline; D-Rhamnose; Xanthosine; Lipoprotein; Maltotriose; Maltodextrin; Oleandomycin; Isomaltotriose; Digalacturonate; 2-Aminoethylphosphonate; Galactose oligosaccharide; Methyl beta-D-galactoside; (E)-4-(Trimethylammonio)but-2-enoate; Octopine; Ciprofloxacin; Melibiose; Deoxyinosine; Vitamin B12; Fe(III)hydroxamate; Fe(III)dicitrate; Fe-enterobactin; Molybdate; Norfloxacin; Capsular polysaccharide; Lipo-oligosaccharide; Teichoic acid; Hemine; Sparfloxacin; Moxifloxacin; Polymyxin B; Colistin sulfate; Fe2+; Fe3+; Alkanesulfonate; Coelichelin; AI-2; Mannopine; Nickel(2+); N-Formyl-4-amino-5-aminomethyl-2-methylpyrimidine; alpha-1,5-L-Arabinobiose; alpha-1,5-L-Arabinotriose; alpha-1,5-L-Arabinotetraose; Aldotetraouronic acid; Tungstate; D-Galactofuranose; S-Methyl-L-cysteine; Maltotetraose
